Steroid biosynthesis in Psophia crepitans

Class: Lipid metabolism. Proteins placed by automatic annotation (unreviewed entries).

Other members. Genes: Cyp17a1 (PSOCRE_R00332, A0A7K9XTE5)
